Peptidyl-diphthamide biosynthesis in Corythaeola cristata

Class: Protein modification. Proteins placed by automatic annotation (unreviewed entries).

Member: diphthine methyl ester synthase (EC 2.1.1.314). Genes: Dph5 (CORCRI_R02149, A0A851LUG4)
  2-[(3S)-amino-3-carboxypropyl]-L-histidyl-[translation elongation factor 2] + 4 S-adenosyl-L-methionine = diphthine methyl ester-[translation elongation factor 2] + 4 S-adenosyl-L-homocysteine + 3 H(+) [RHEA:42652]
